Circadian rhythm - fly - Pteropus alecto (black flying fox)
KEGG pathway pale04711
Organism: Pteropus alecto (black flying fox) (Eukaryotes > Animals > Mammals > Chiroptera)
The steps and any description are KEGG's general ones. This genome's genes are matched to them by orthology.
Class: Organismal Systems > Environmental adaptation

Interactions and regulation (reference wiring, genes placed by orthology)
- CSNK1E phosphorylates PER2.
- PER2 activates the complex of CSNK1E + PER2.
- The complex of CSNK1E + PER2 changes state to the complex of CSNK1E + PER2.
- The complex of CSNK1E + PER2 changes state to the complex of CSNK1E + PER2.
- The complex of CSNK1E + PER2 inhibits the complex of BMAL1 + CLOCK.
- The complex of BMAL1 + CLOCK induces expression of PER2 and HLF.
- HLF induces expression of CLOCK and BMAL1.
- The complex of LSM12 + ATXN2/ATXN2L indirectly activates PER2.

Genes
- CLOCK (102897617): circadian locomoter output cycles protein kaput isoform X1 [K02223; EC 2.3.1.48]
- BMAL1 (102891422): aryl hydrocarbon receptor nuclear translocator-like protein 1 isoform X1 [K02296]
- PER2 (102896517): LOW QUALITY PROTEIN: period circadian protein homolog 2 [K02633]
- GSK3B (102882441): glycogen synthase kinase-3 beta isoform X4 [K03083; EC 2.7.11.26]
- CSNK1E (102879920): casein kinase I isoform X2 [K08960; EC 2.7.11.1]
- HLF (102898141): hepatic leukemia factor isoform X2 [K09057]
- ATXN2 (102881187): ataxin-2 [K23625]
- ATXN2L (102886662): ataxin-2 [K23625]
- LSM12 (102887243): protein LSM12 [K23643]
